A KEGG organism pathway
Organism: Agrobacterium arsenijevicii (Prokaryotes > Bacteria > Alphaproteobacteria > Agrobacterium)
The steps and any description are KEGG's general ones. This genome's genes are matched to them by orthology.
Only part of this genome's gene assignments is listed here.

Genes:
- thiS (AB1J11_011260): sulfur carrier protein [K03154]
- moaC (AB1J11_006925): cyclic pyranopterin monophosphate synthase [K03637; EC 4.6.1.17]
- moaB (AB1J11_001320): molybdopterin adenylyltransferase [K03638; EC 2.7.7.75]
- moaA (AB1J11_006955): GTP 3',8-cyclase [K03639; EC 4.1.99.22]
- moaA (AB1J11_019735): GTP 3',8-cyclase [K03639; EC 4.1.99.22]

The pathway described above: Sulfur relay system - Agrobacterium arsenijevicii
KEGG pathway aars04122
Class: Genetic Information Processing > Folding, sorting and degradation
